A KEGG organism pathway
Organism: Acetivibrio thermocellus ATCC 27405 (Prokaryotes > Bacteria > Clostridia > Acetivibrio)
Projected from a reference pathway through KEGG orthologs, so not all of it need apply to this organism.

Reaction sequence 1 (genes listed for only part of it)
1) L-Aspartate => 4-Phospho-L-aspartate. ATP + L-Aspartate <=> ADP + 4-Phospho-L-aspartate (R00480, EC 2.7.2.4). Catalysed by aspartate kinase: Cthe_1375.
2) 4-Phospho-L-aspartate => L-Aspartate 4-semialdehyde. L-Aspartate 4-semialdehyde + Orthophosphate + NADP+ <=> 4-Phospho-L-aspartate + NADPH + H+ (R02291, EC 1.2.1.11). Catalysed by aspartate-semialdehyde dehydrogenase: Cthe_0961.
3) L-Aspartate 4-semialdehyde <=> L-Homoserine. L-Homoserine + NAD+ <=> L-Aspartate 4-semialdehyde + NADH + H+ (R01773, EC 1.1.1.3). Catalysed by homoserine dehydrogenase: Cthe_0290, Cthe_1376. Alternatively: L-Homoserine + NADP+ <=> L-Aspartate 4-semialdehyde + NADPH + H+ (R01775, EC 1.1.1.3). Catalysed by homoserine dehydrogenase: Cthe_0290, Cthe_1376.
4) L-Homoserine <=> O-Succinyl-L-homoserine. Succinyl-CoA + L-Homoserine <=> CoA + O-Succinyl-L-homoserine (R01777, EC 2.3.1.46). Catalysed by homoserine O-succinyltransferase/O-acetyltransferase: Cthe_1845.
5) O-Succinyl-L-homoserine => L-Cystathionine. O-Succinyl-L-homoserine + L-Cysteine <=> L-Cystathionine + Succinate (R03260, EC 2.5.1.48). Catalysed by cystathionine gamma-synthase: Cthe_2799.
6) From the product of step 3: L-Homoserine => O-Phospho-L-homoserine. Reaction R01771. No gene is listed for this step.
7) O-Phospho-L-homoserine => L-Cystathionine. Reaction R13363. No gene is listed for this step.
8) L-Cystathionine => L-Homocysteine. L-Cystathionine + H2O <=> L-Homocysteine + Ammonia + Pyruvate (R01286, EC 4.4.1.13). Catalysed by cysteine-S-conjugate beta-lyase: Cthe_1559; cysteine-S-conjugate beta-lyase: Cthe_2800.
9) L-Homocysteine => L-Methionine. 5-Methyltetrahydrofolate + L-Homocysteine <=> Tetrahydrofolate + L-Methionine (R00946, EC 2.1.1.13). Catalysed by 5-methyltetrahydrofolate--homocysteine methyltransferase: Cthe_0645.

Reaction sequence 2
1) L-Serine <=> O-Acetyl-L-serine. L-Serine + Acetyl-CoA <=> O-Acetyl-L-serine + CoA (R00586, EC 2.3.1.30). Catalysed by serine O-acetyltransferase: Cthe_2066.
2) O-Acetyl-L-serine + Hydrogen sulfide => L-Cysteine. O-Acetyl-L-serine + Hydrogen sulfide <=> L-Cysteine + Acetate (R00897, EC 2.5.1.47). Catalysed by cysteine synthase: Cthe_1560.

Reaction sequence 3 (genes listed for only part of it)
1) L-Methionine => S-Adenosyl-L-methionine. Orthophosphate + Diphosphate + S-Adenosyl-L-methionine <=> ATP + L-Methionine + H2O (R00177, EC 2.5.1.6). Catalysed by S-adenosylmethionine synthetase: Cthe_2251.
2) S-Adenosyl-L-methionine => S-Adenosyl-L-homocysteine. S-Adenosyl-L-methionine + DNA cytosine <=> S-Adenosyl-L-homocysteine + 5-Methylcytosine in DNA (R04858, EC 2.1.1.37). Catalysed by DNA (cytosine-5)-methyltransferase 1: Cthe_1728, Cthe_1749, Cthe_2320.
3) S-Adenosyl-L-homocysteine => L-Homocysteine. S-Adenosyl-L-homocysteine + H2O <=> Adenosine + L-Homocysteine (R00192, EC 3.13.2.1). Catalysed by adenosylhomocysteinase: Cthe_1200.
4) L-Serine + L-Homocysteine => L-Cystathionine. Reaction R01290. No gene is listed for this step.

Further reactions
  S-Adenosyl-L-methionine => S-Adenosylmethioninamine. S-Adenosyl-L-methionine + H+ <=> S-Adenosylmethioninamine + CO2 (R00178, EC 4.1.1.50). Catalysed by S-adenosylmethionine decarboxylase: Cthe_0715.
  S-Adenosylmethioninamine => 5'-Methylthioadenosine. S-Adenosylmethioninamine + Putrescine <=> 5'-Methylthioadenosine + Spermidine (R01920, EC 2.5.1.16). Catalysed by spermidine synthase: Cthe_0694.
  5'-Methylthioadenosine => S-Methyl-5-thio-D-ribose 1-phosphate. 5'-Methylthioadenosine + Orthophosphate <=> Adenine + S-Methyl-5-thio-D-ribose 1-phosphate (R01402, EC 2.4.2.28). Catalysed by 5'-methylthioadenosine phosphorylase: Cthe_0622; purine-nucleoside/S-methyl-5'-thioadenosine phosphorylase / adenosine deaminase: Cthe_0911.
  S-Methyl-5-thio-D-ribose 1-phosphate <=> S-Methyl-5-thio-D-ribulose 1-phosphate (R04420, EC 5.3.1.23). Catalysed by methylthioribose-1-phosphate isomerase: Cthe_0621.
  Methanethiol => L-Methionine. O-Acetyl-L-homoserine + Methanethiol <=> L-Methionine + Acetate (R00651, EC 2.5.1.49). Catalysed by O-acetylhomoserine (thiol)-lyase: Cthe_1569, Cthe_1842.
  5'-Methylthioadenosine => 5'-S-Methyl-5'-thioinosine. 5'-Methylthioadenosine + H2O <=> 5'-S-Methyl-5'-thioinosine + Ammonia (R09660, EC 3.5.4.31). Catalysed by 5-methylthioadenosine/S-adenosylhomocysteine deaminase: Cthe_1199.
  S-Inosyl-L-homocysteine => S-Adenosyl-L-homocysteine. S-Adenosyl-L-homocysteine + H2O <=> S-Inosyl-L-homocysteine + Ammonia (R00193, EC 3.5.4.28). Catalysed by 5-methylthioadenosine/S-adenosylhomocysteine deaminase: Cthe_1199.
  L-Homoserine => O-Acetyl-L-homoserine. Acetyl-CoA + L-Homoserine <=> CoA + O-Acetyl-L-homoserine (R01776, EC 2.3.1.31). Catalysed by homoserine O-succinyltransferase/O-acetyltransferase: Cthe_1845.
  O-Acetyl-L-homoserine => L-Homocysteine. O-Acetyl-L-homoserine + Hydrogen sulfide <=> L-Homocysteine + Acetate (R01287, EC 2.5.1.49). Catalysed by O-acetylhomoserine (thiol)-lyase: Cthe_1569, Cthe_1842.
  O-Acetyl-L-homoserine => L-Homocysteine. O-Acetyl-L-homoserine + Thiosulfate + Thioredoxin + H+ <=> L-Homocysteine + Sulfite + Thioredoxin disulfide + Acetate (R02026). Catalysed by cystathionine gamma-synthase: Cthe_2799; O-acetylhomoserine (thiol)-lyase: Cthe_1569, Cthe_1842.
  O-Acetyl-L-homoserine => L-Cystathionine. O-Acetyl-L-homoserine + L-Cysteine <=> L-Cystathionine + Acetate (R03217, EC 2.5.1.48). Catalysed by cystathionine gamma-synthase: Cthe_2799.
  O-Succinyl-L-homoserine => 2-Oxobutanoate. O-Succinyl-L-homoserine + H2O <=> 2-Oxobutanoate + Succinate + Ammonia (R00999, EC 2.5.1.48). Catalysed by cystathionine gamma-synthase: Cthe_2799.
  2-Oxobutanoate <=> (S)-2-Aminobutanoate. (S)-2-Aminobutanoate + 2-Oxoglutarate <=> 2-Oxobutanoate + L-Glutamate (R10991, EC 2.6.1.42). Catalysed by branched-chain amino acid aminotransferase: Cthe_0856.
  O-Succinyl-L-homoserine => L-Homocysteine. O-Succinyl-L-homoserine + Hydrogen sulfide <=> L-Homocysteine + Succinate (R01288, EC 2.5.1.48). Catalysed by cystathionine gamma-synthase: Cthe_2799.
  L-Cysteine <=> Pyruvate. L-Cysteine + H2O <=> Hydrogen sulfide + Pyruvate + Ammonia (R00782, EC 4.4.1.13). Catalysed by cysteine-S-conjugate beta-lyase: Cthe_1559; cysteine-S-conjugate beta-lyase: Cthe_2800.
  3-Sulfino-L-alanine => 3-Sulfinylpyruvate. 3-Sulfino-L-alanine + 2-Oxoglutarate <=> 3-Sulfinylpyruvate + L-Glutamate (R02619, EC 2.6.1.1). Catalysed by aspartate aminotransferase: Cthe_0755; aspartate aminotransferase: Cthe_0580.
  Mercaptopyruvate => 3-Mercaptolactate. 3-Mercaptolactate + NAD+ <=> Mercaptopyruvate + NADH + H+ (R03104, EC 1.1.1.27). Catalysed by L-lactate dehydrogenase: Cthe_0345, Cthe_1053.
  L-Cysteine <=> Mercaptopyruvate. L-Cysteine + 2-Oxoglutarate <=> Mercaptopyruvate + Glutamate (R00896, EC 2.6.1.1). Catalysed by aspartate aminotransferase: Cthe_0755; aspartate aminotransferase: Cthe_0580.
  L-Cysteate <=> 3-Sulfopyruvate. L-Cysteate + 2-Oxoglutarate <=> 3-Sulfopyruvate + L-Glutamate (R02433, EC 2.6.1.1). Catalysed by aspartate aminotransferase: Cthe_0755; aspartate aminotransferase: Cthe_0580.
  L-Cystine => Thiocysteine. L-Cystine + H2O <=> Pyruvate + Ammonia + Thiocysteine (R02408, EC 4.4.1.13). Catalysed by cysteine-S-conjugate beta-lyase: Cthe_1559; cysteine-S-conjugate beta-lyase: Cthe_2800.
  O-Phospho-L-serine <=> 3-Phosphonooxypyruvate. O-Phospho-L-serine + 2-Oxoglutarate <=> 3-Phosphonooxypyruvate + L-Glutamate (R04173, EC 2.6.1.52). Catalysed by phosphoserine aminotransferase: Cthe_0295.
  3-Phosphonooxypyruvate <=> 3-Phospho-D-glycerate. 3-Phospho-D-glycerate + NAD+ <=> 3-Phosphonooxypyruvate + NADH + H+ (R01513, EC 1.1.1.95). Catalysed by D-3-phosphoglycerate dehydrogenase / 2-oxoglutarate reductase: Cthe_3035.
  O-Phospho-L-serine => L-Cysteine. O-Phospho-L-serine + Hydrogen sulfide <=> L-Cysteine + Orthophosphate (R07274, EC 2.5.1.47). Catalysed by cysteine synthase: Cthe_1560.

Other genes on the map
  Cthe_1840: cysteine synthase

This pathway is Cysteine and methionine metabolism - Acetivibrio thermocellus ATCC 27405.
KEGG pathway cth00270
Class: Metabolism > Amino acid metabolism

Modules complete in this genome
  Cysteine biosynthesis, serine => cysteine (M00021)
  Methionine biosynthesis, aspartate => homoserine => methionine (M00017)
